Riboflavin biosynthesis in Methylobacter tundripaludum SV96

Class: Cofactor biosynthesis. Proteins placed by automatic annotation (unreviewed entries).

Sub-pathway: 2-hydroxy-3-oxobutyl phosphate from D-ribulose 5-phosphate
Step 1 of 1: 3,4-dihydroxy-2-butanone-4-phosphate synthase (EC 4.1.99.12). Genes: ribB (Mettu_0903, G3IQL8)
  D-ribulose 5-phosphate = (2S)-2-hydroxy-3-oxobutyl phosphate + formate + H(+) [RHEA:18457]

Sub-pathway: 5-amino-6-(D-ribitylamino)uracil from GTP
Step 1 of 4: GTP cyclohydrolase II (EC 3.5.4.25). Genes: ribA (Mettu_2079, G3IQN3)
  GTP + 4 H2O = 2,5-diamino-6-hydroxy-4-(5-phosphoribosylamino)-pyrimidine + formate + 2 phosphate + 3 H(+) [RHEA:23704]
Step 2 of 4: diaminohydroxyphosphoribosylaminopyrimidine deaminase (EC 3.5.4.26); 5-amino-6-(5-phosphoribosylamino)uracil reductase (EC 1.1.1.193). Genes: Mettu_0901 (G3IQL6)
  2,5-diamino-6-hydroxy-4-(5-phosphoribosylamino)-pyrimidine + H2O + H(+) = 5-amino-6-(5-phospho-D-ribosylamino)uracil + NH4(+) [RHEA:21868]
  5-amino-6-(5-phospho-D-ribitylamino)uracil + NADP(+) = 5-amino-6-(5-phospho-D-ribosylamino)uracil + NADPH + H(+) [RHEA:17845]

Sub-pathway: riboflavin from 2-hydroxy-3-oxobutyl phosphate and 5-amino-6-(D-ribitylamino)uracil
Step 1 of 2: 6,7-dimethyl-8-ribityllumazine synthase (EC 2.5.1.78). Genes: ribH (Mettu_0904, G3IQL9)
  (2S)-2-hydroxy-3-oxobutyl phosphate + 5-amino-6-(D-ribitylamino)uracil = 6,7-dimethyl-8-(1-D-ribityl)lumazine + phosphate + 2 H2O + H(+) [RHEA:26152]
